Vibrio harveyi K2014767
=======================

Carbohydrate-active enzymes of this genome, by CAZy family (locus or protein name [GenBank protein]).
Taxonomy ID: 669
Lineage: cellular organisms; Bacteria; Pseudomonadati; Pseudomonadota; Gammaproteobacteria; Vibrionales; Vibrionaceae; Vibrio; group; Vibrio harveyi
Glycoside Hydrolases (GH) in 62 proteins; GlycosylTransferases (GT) in 28 proteins; Polysaccharide Lyases (PL) in 6 proteins; Carbohydrate Esterases (CE) in 3 proteins; Auxiliary Activitys (AA) in 2 proteins; Carbohydrate-Binding Modules (CBM) in 17 proteins

GH1 (2): PH545_20715 (AscB) [WJT10486.1]; PH545_18970 [WJT10169.1]
GH2 (1): PH545_02005 (EbgA) [WJT07538.1]
GH3 (1): PH545_12530 (NagZ) [WJT06457.1]
GH4 (2): PH545_00730 [WJT07331.1]; PH545_02760 [WJT07674.1]
GH9 (1): PH545_01590 [WJT07465.1]
GH13 (9): PH545_11630 (TreC) [WJT06297.1]; PH545_15380 [WJT06964.1]; PH545_25545 (AmyS) [WJT09387.1]; PH545_18430 [WJT10067.1]; PH545_20325 [WJT10424.1]; PH545_18240 [WJT10031.1]; PH545_20080 [WJT10380.1]; PH545_27405 [WJT09725.1]; PH545_20085 [WJT10381.1]
GH18 (1): PH545_27010 [WJT09651.1]
GH18+CBM5 (1): PH545_19020 [WJT10179.1]
GH18+CBM73 (1): PH545_25655 [WJT09405.1]
GH20 (2): PH545_01580 [WJT07463.1]; PH545_11310 [WJT06258.1]
GH23 (8): PH545_12475 [WJT06446.1]; PH545_00860 (MltC) [WJT07337.1]; PH545_02085 (MltC) [WJT07552.1]; PH545_11870 (MltF) [WJT06342.1]; PH545_12500 [WJT06451.1]; PH545_22275 [WJT10776.1]; PH545_21100 [WJT10837.1]; PH545_28885 (fragment) [WJT11016.1]
GH23+CBM50+CBM50+CBM50 (1): PH545_02580 [WJT07639.1]
GH32 (1): PH545_09395 [WJT05915.1]
GH36 (3): PH545_02015 [WJT07540.1]; PH545_08815 [WJT05809.1]; PH545_08505 [WJT08677.1]
GH38 (1): PH545_27270 (MngB) [WJT09700.1]
GH63 (1): PH545_18750 (YgjK) [WJT10126.1]
GH77 (1): PH545_18445 (MalQ) [WJT10070.1]
GH88 (1): PH545_19815 [WJT10329.1]
GH92 (4): PH545_17865 [WJT09964.1]; PH545_17885 [WJT09967.1]; PH545_17870 [WJT09965.1]; PH545_17875 [WJT09966.1]
GH94 (1): PH545_01575 [WJT07462.1]
GH102 (1): PH545_02195 (MltA) [WJT07571.1]
GH103 (1): PH545_10750 [WJT06152.1]
GH133 (1): PH545_20070 [WJT10378.1]
GHnc (8): PH545_10605 [WJT06126.1]; PH545_03635 [WJT07832.1]; PH545_01340 [WJT08695.1]; PH545_26245 [WJT09511.1]; PH545_28280 [WJT10924.1]; PH545_07280 [WJT08455.1]; PH545_11585 [WJT06289.1]; PH545_03980 (MltG) [WJT07890.1]
GT1 (1): PH545_13315 [WJT06597.1]
GT2 (7): PH545_10665 [WJT06137.1]; PH545_04360 [WJT07958.1]; PH545_14050 [WJT06735.1]; PH545_14055 [WJT06736.1]; PH545_08555 [WJT08686.1]; PH545_21985 [WJT10722.1]; PH545_07595 [WJT08514.1]
GT4 (6): PH545_07555 [WJT08507.1]; PH545_07560 [WJT08508.1]; PH545_07590 [WJT08513.1]; PH545_22185 [WJT10759.1]; PH545_07565 [WJT08509.1]; PH545_22170 [WJT10756.1]
GT5 (1): PH545_09940 (GlgA) [WJT06016.1]
GT9 (1): PH545_14045 [WJT06734.1]
GT19 (1): PH545_02535 (LpxB) [WJT07632.1]
GT25 (1): PH545_13975 [WJT06722.1]
GT28 (1): PH545_12935 (MurG) [WJT06529.1]
GT51 (3): PH545_16925 [WJT07206.1]; PH545_01525 (MrcB) [WJT07452.1]; PH545_18435 (MtgA) [WJT10068.1]
GT119 (3): PH545_11580 (RodA) [WJT06288.1]; PH545_12940 (FtsW) [WJT06530.1]; PH545_19500 (RodA) [WJT10270.1]
GTnc (3): PH545_13895 [WJT06708.1]; PH545_14005 [WJT06726.1]; PH545_07580 [WJT08511.1]
PL6 (1): PH545_09260 [WJT05889.1]
PL17 (1): PH545_09200 [WJT05879.1]
PL29 (1): PH545_19800 [WJT10326.1]
PL38 (2): PH545_09240 (fragment) [WJT05886.1]; PH545_09250 (fragment) [WJT05887.1]
PLnc (1): PH545_13875 [WJT06704.1]
CE9 (2): PH545_10985 (NagA) [WJT06197.1]; PH545_19090 (NagA) [WJT10193.1]
CE11 (1): PH545_12910 (LpxC) [WJT06524.1]
AA10+CBM5 (2): PH545_06445 [WJT08756.1]; PH545_18830 [WJT10821.1]
CBM5+CBM73+GH18 (1): PH545_02340 [WJT07598.1]
CBM5+GH18+CBM5 (1): PH545_24195 [WJT09137.1]
CBM5+GH19 (1): PH545_12120 [WJT06385.1]
CBM34+GH13 (1): PH545_03840 (MalZ) [WJT07865.1]
CBM41+CBM48+GH13 (1): PH545_18615 (PulA) [WJT10100.1]
CBM48+GH13 (2): PH545_20305 (GlgX) [WJT10422.1]; PH545_18440 (GlgB) [WJT10069.1]
CBM50 (1): PH545_01210 [WJT07405.1]
CBM69 (1): PH545_20320 [WJT10830.1]
CBM73+GH18 (1): PH545_25985 [WJT09465.1]